Glyoxylate cycle in Nitrogeniibacter mangrovi

Class: Carbohydrate metabolism. Proteins placed by automatic annotation (unreviewed entries).

Sub-pathway: (S)-malate from isocitrate
Step 2 of 2: malate synthase (EC 2.3.3.9). Genes: glcB (G3580_17210, A0A6C1B657)
  glyoxylate + acetyl-CoA + H2O = (S)-malate + CoA + H(+) [RHEA:18181]
